Gluconeogenesis in Leptospira bandrabouensis

Class: Carbohydrate biosynthesis. Proteins placed by automatic annotation (unreviewed entries).

Member: glucose-6-phosphate isomerase (EC 5.3.1.9). Genes: pgi (EHR08_03985, A0A6H3NRP5)
  alpha-D-glucose 6-phosphate = beta-D-fructose 6-phosphate [RHEA:11816]
Member: triose-phosphate isomerase (EC 5.3.1.1). Genes: tpiA (EHR08_12195, A0A6H3NPF1)
  D-glyceraldehyde 3-phosphate = dihydroxyacetone phosphate [RHEA:18585]
Member: phosphoenolpyruvate carboxykinase (ATP) (EC 4.1.1.49). Genes: pckA (EHR08_06625, A0A6H3NX00)
  oxaloacetate + ATP = phosphoenolpyruvate + ADP + CO2 [RHEA:18617]
